Organism: Naumannella cuiyingiana. Proteins placed by automatic annotation (unreviewed entries).

Other members. Genes: efp (GGQ54_000105, A0A7Z0IJH0)

Pathway: polypeptide chain elongation (protein biosynthesis) in Naumannella cuiyingiana.
